MapMan bin: Vesicle trafficking > post-Golgi trafficking > target membrane fusion
Species: Daucus carota
Database: MapMan bin assignment (PLAZA 5.0)
Identifier: 22.3.5
Parent bin: Vesicle trafficking > post-Golgi trafficking
Child terms with annotated genes: Vesicle trafficking > post-Golgi trafficking > target membrane fusion > membrane fusion complexes (57); Vesicle trafficking > post-Golgi trafficking > target membrane fusion > regulation (9)

Vesicle trafficking > post-Golgi trafficking > target membrane fusion > membrane fusion complexes (57):
DCAR_001327, DCAR_001735, DCAR_002337, DCAR_003793, DCAR_004284, DCAR_004515, DCAR_005411, DCAR_006211, DCAR_007335, DCAR_008241, DCAR_008314, DCAR_008622, DCAR_009730, DCAR_010596, DCAR_011078, DCAR_011775, DCAR_011799, DCAR_012210, DCAR_012634, DCAR_012946, DCAR_012949, DCAR_013472, DCAR_013483, DCAR_014059, DCAR_014581,
DCAR_016104, DCAR_016577, DCAR_016592, DCAR_016914, DCAR_017102, DCAR_017301, DCAR_017712, DCAR_017901, DCAR_018554, DCAR_018823, DCAR_018991, DCAR_019273, DCAR_019284, DCAR_019371, DCAR_020324, DCAR_020692, DCAR_020842, DCAR_021227, DCAR_022662, DCAR_023401, DCAR_024230, DCAR_025386, DCAR_025951, DCAR_026016, DCAR_026949,
DCAR_027283, DCAR_027377, DCAR_027441, DCAR_028731, DCAR_030348, DCAR_030532, DCAR_030764

Vesicle trafficking > post-Golgi trafficking > target membrane fusion > regulation (9):
DCAR_015401, DCAR_019550, DCAR_013103, DCAR_028551, DCAR_028547, DCAR_028550, DCAR_007026, DCAR_031175, DCAR_023123
